Thermogenesis - Bos indicus (zebu cattle)
KEGG pathway biu04714
Organism: Bos indicus (zebu cattle) (Eukaryotes > Animals > Mammals > Artiodactyla)
Derived from the reference map by orthology, which does not show that the pathway is active here.
Class: Organismal Systems > Environmental adaptation

## Interactions and regulation (reference wiring, genes placed by orthology)
  Key: -> activation, -| inhibition, => induced expression, =| repressed expression, --- binding, -+- dissociation, ..> indirect effect, -/- lost interaction, ... state change.
  Triiodothyronine -| PRKAA2 group (PRKAA2, PRKAA1, PRKAB2, PRKAB1, PRKAG2, PRKAG1, PRKAG3, 109574695 [PRKAA]) (indirect effect)
  PRKAA2 group -| L-Noradrenaline (indirect effect)
  L-Noradrenaline -> ADRB3
  ADRB3 -> 109567291 [GNAS]/109567292 [GNAS]
  109567291 [GNAS]/109567292 [GNAS] -> ADCY1 group (ADCY1, ADCY2, ADCY3, ADCY4, ADCY5, ADCY6, ADCY7, ADCY8, ADCY9, ADCY10, 109577377 [ADCY10])
  ADCY1 group -> 3',5'-Cyclic AMP
  3',5'-Cyclic AMP -> PRKACB/PRKACA
  PRKACB/PRKACA -> PLIN1; LIPE; CREB1 group (CREB1, CREB3L4, CREB3L2, CREB3L3, CREB3, CREB3L1, CREB5); KDM3B/KDM3A; MAP3K5 (phosphorylation)
  MAP3K5 -> MAP2K3 (phosphorylation)
  MAP2K3 -> MAPK14/MAPK13 (phosphorylation)
  MAPK14/MAPK13 -> PPARGC1A; ATF2 (phosphorylation)
  PPARGC1A => UCP1
  ATF2 => PPARGC1A; FGF21; ZNF516; UCP1
  ZNF516 --- KDM1A
  KDM3B/KDM3A --- SMARCA4 group (SMARCA4, SMARCA2, SMARCB1, SMARCC2, SMARCC1, SMARCD3, SMARCD1, SMARCD2, SMARCE1, ACTG1, ACTB, ACTL6A, ACTL6B, ARID1B, ARID1A, DPF3, DPF1); PPARG
  KDM3B/KDM3A => UCP1
  SMARCA4 group --- PPARG
  CREB1 group => ZNF516; UCP1
  PLIN1 ..> LIPE
  PRDM16 --- ZNF516; KDM1A
  Nicotine -| PRKAA2 group (indirect effect)
  Estradiol-17beta -| PRKAA2 group (indirect effect)
  GCG -| PRKAA2 group (indirect effect)
  BMP8B -| PRKAA2 group (indirect effect)
  Fatty acid -> UCP1
  FGF21 -> FGFR1
  FGFR1 -> FRS2
  FRS2 -> GRB2
  GRB2 -> SOS2/SOS1
  SOS2/SOS1 -> KRAS/NRAS/109560940 [HRAS]
  KRAS/NRAS/109560940 [HRAS] -> RPS6KA3/RPS6KA2/RPS6KA1 (indirect effect)
  RPS6KA3/RPS6KA2/RPS6KA1 -| TSC1/TSC2 (phosphorylation)
  TSC1/TSC2 -| RHEB
  RHEB -> RPTOR; MTOR; MLST8
  MTOR --- MLST8
  MTOR -> RPS6KB2/RPS6KB1 (phosphorylation)
  RPS6KB2/RPS6KB1 -> RPS6/109571278 [RP-S6e] (phosphorylation)
  RPS6/109571278 [RP-S6e] => UCP1; FGF21
  RPTOR --- MTOR
  KLB --- FGFR1
  NPR1 -> 3',5'-Cyclic GMP
  3',5'-Cyclic GMP -> PRKG2
  PRKG2 -> PLIN1; LIPE; MAPK14/MAPK13 (phosphorylation)
  AKT1S1 -| RPTOR; MTOR

## Genes
  SDHB (109574556): succinate dehydrogenase [ubiquinone] iron-sulfur subunit, mitochondrial [K00235; EC 1.3.5.1]
  SDHC (109578214): succinate dehydrogenase cytochrome b560 subunit, mitochondrial [K00236]
  SDHD (109556917): LOW QUALITY PROTEIN: succinate dehydrogenase [ubiquinone] cytochrome b small subunit, mitochondrial [K00237]
  UQCRFS1 (109571597): cytochrome b-c1 complex subunit Rieske, mitochondrial [K00411; EC 7.1.1.8]
  CYTB (2885974): cytochrome b [K00412]
  CYC1 (109568168): cytochrome c1, heme protein, mitochondrial [K00413]
  UQCRC1 (109576285): cytochrome b-c1 complex subunit 1, mitochondrial [K00414]
  UQCRC2 (109578614): cytochrome b-c1 complex subunit 2, mitochondrial [K00415]
  UQCRH (109556339): cytochrome b-c1 complex subunit 6, mitochondrial isoform X1 [K00416]
  UQCRB (109568482): cytochrome b-c1 complex subunit 7 isoform X1 [K00417]
  UQCRQ (109562006): cytochrome b-c1 complex subunit 8 [K00418]
  UQCR10 (109571410): cytochrome b-c1 complex subunit 9 isoform X1 [K00419]
  UQCR11 (109561994): cytochrome b-c1 complex subunit 10 [K00420]
  MGLL (109576149): monoglyceride lipase isoform X1 [K01054; EC 3.1.1.23]
  ACSL5 (109553099): long-chain-fatty-acid--CoA ligase 5 isoform X1 [K01897; EC 6.2.1.3]
  ACSL1 (109553317): long-chain-fatty-acid--CoA ligase 1 [K01897; EC 6.2.1.3]
  ACSL4 (109555206): long-chain-fatty-acid--CoA ligase 4 isoform X1 [K01897; EC 6.2.1.3]
  ACSL6 (109561824): long-chain-fatty-acid--CoA ligase 6 isoform X1 [K01897; EC 6.2.1.3]
  ACSL3 (109571270): long-chain-fatty-acid--CoA ligase 3 [K01897; EC 6.2.1.3]
  ATP8 (2885972): ATP synthase F0 subunit 8 [K02125]
  ATP6 (2885970): ATP synthase F0 subunit 6 [K02126]
  ATP5PB (109555938): ATP synthase F(0) complex subunit B1, mitochondrial [K02127]
  109557834: LOW QUALITY PROTEIN: ATP synthase F(0) complex subunit C2, mitochondrial-like [K02128]
  ATP5MC2 (109559025): ATP synthase F(0) complex subunit C2, mitochondrial [K02128]
  ATP5MC3 (109566261): ATP synthase F(0) complex subunit C3, mitochondrial [K02128]
  ATP5MC1 (109573703): ATP synthase F(0) complex subunit C1, mitochondrial [K02128]
  ATP5ME (109560697): ATP synthase subunit e, mitochondrial [K02129]
  109574785: ATP synthase subunit f, mitochondrial-like [K02130]
  109576479: LOW QUALITY PROTEIN: ATP synthase subunit f, mitochondrial-like [K02130]
  ATP5PF (109559046): ATP synthase-coupling factor 6, mitochondrial [K02131]
  ATP5F1A (109577844): ATP synthase subunit alpha, mitochondrial [K02132]
  ATP5F1B (109559350): ATP synthase subunit beta, mitochondrial [K02133; EC 7.1.2.2]
  ATP5F1D (109561980): ATP synthase subunit delta, mitochondrial [K02134]
  109557063: ATP synthase subunit epsilon, mitochondrial-like [K02135]
  ATP5F1E (109567286): ATP synthase subunit epsilon, mitochondrial [K02135]
  109575930: ATP synthase subunit epsilon, mitochondrial [K02135]
  ATP5F1C (109567885): ATP synthase subunit gamma, mitochondrial isoform X1 [K02136]
  ATP5PO (109557402): ATP synthase subunit O, mitochondrial [K02137]
  ATP5PD (109574351): ATP synthase subunit d, mitochondrial [K02138]
  ATP5MG (109569741): ATP synthase subunit g, mitochondrial [K02140]
  COX1 (2885981): cytochrome c oxidase subunit I [K02256; EC 7.1.1.9]
  COX10 (109574079): protoheme IX farnesyltransferase, mitochondrial [K02257; EC 2.5.1.141]
  COX11 (109573802): cytochrome c oxidase assembly protein COX11, mitochondrial [K02258]
  COX17 (109562521): uncharacterized protein LOC109562521 [K02260]
  109577681: cytochrome c oxidase copper chaperone [K02260]
  COX2 (2885980): cytochrome c oxidase subunit II [K02261]
  COX3 (2885977): cytochrome c oxidase subunit III [K02262]
  COX4I2 (109567344): cytochrome c oxidase subunit 4 isoform 2, mitochondrial isoform X1 [K02263]
  COX4I1 (109572206): cytochrome c oxidase subunit 4 isoform 1, mitochondrial [K02263]
  COX5A (109575575): cytochrome c oxidase subunit 5A, mitochondrial [K02264]
  COX5B (109565794): cytochrome c oxidase subunit 5B, mitochondrial [K02265]
  COX6A1 (109571230): cytochrome c oxidase subunit 6A1, mitochondrial [K02266]
  COX6A2 (109578798): cytochrome c oxidase subunit 6A2, mitochondrial [K02266]
  109559616: cytochrome c oxidase subunit 6B1 [K02267]
  COX6B2 (109572149): cytochrome c oxidase subunit 6B2 [K02267]
  COX6B1 (109572405): uncharacterized protein LOC109572405 [K02267]
  109576415: cytochrome c oxidase subunit 6B1-like [K02267]
  COX6C (109568427): cytochrome c oxidase subunit 6C [K02268]
  COX7A2 (109563709): cytochrome c oxidase subunit 7A2, mitochondrial [K02270]
  COX7A2L (109566018): cytochrome c oxidase subunit 7A-related protein, mitochondrial [K02270]
  COX7A1 (109572397): cytochrome c oxidase subunit 7A1, mitochondrial [K02270]
  COX7B2 (109560438): cytochrome c oxidase subunit 7B2, mitochondrial [K02271]
  109561950: cytochrome c oxidase subunit 7B, mitochondrial [K02271]
  109562311: cytochrome c oxidase subunit 7C, mitochondrial [K02272]
  COX7C (109562312): cytochrome c oxidase subunit 7C, mitochondrial [K02272]
  109565214: cytochrome c oxidase subunit 7C, mitochondrial [K02272]
  109573429: cytochrome c oxidase subunit 7C, mitochondrial [K02272]
  COX8A (109554587): cytochrome c oxidase subunit 8A, mitochondrial [K02273]
  109560940: GTPase HRas-like [K02833]
  RPS6 (109562461): 40S ribosomal protein S6 [K02991]
  109571278: 40S ribosomal protein S6 [K02991]
  SOS2 (109564346): son of sevenless homolog 2 [K03099]
  SOS1 (109566002): son of sevenless homolog 1 isoform X1 [K03099]
  ND1 (2885975): NADH dehydrogenase subunit 1 [K03878; EC 7.1.1.2]
  ND2 (2885976): NADH dehydrogenase subunit 2 [K03879; EC 7.1.1.2]
  ND3 (2885978): NADH dehydrogenase subunit 3 [K03880; EC 7.1.1.2]
  ND4 (2885973): NADH dehydrogenase subunit 4 [K03881; EC 7.1.1.2]
  ND4L (2885969): NADH dehydrogenase subunit 4L [K03882; EC 7.1.1.2]
  ND5 (2885979): NADH dehydrogenase subunit 5 [K03883; EC 7.1.1.2]
  ND6 (2885971): NADH dehydrogenase subunit 6 [K03884; EC 7.1.1.2]
  NDUFS1 (109569901): NADH-ubiquinone oxidoreductase 75 kDa subunit, mitochondrial isoform X1 [K03934; EC 7.1.1.2]
  NDUFS2 (109578296): NADH dehydrogenase [ubiquinone] iron-sulfur protein 2, mitochondrial isoform X1 [K03935; EC 7.1.1.2]
  NDUFS3 (109569054): NADH dehydrogenase [ubiquinone] iron-sulfur protein 3, mitochondrial [K03936; EC 7.1.1.2]
  NDUFS4 (109574960): NADH dehydrogenase [ubiquinone] iron-sulfur protein 4, mitochondrial isoform X1 [K03937]
  NDUFS5 (109556470): NADH dehydrogenase [ubiquinone] iron-sulfur protein 5 [K03938]
  NDUFS6 (109564592): LOW QUALITY PROTEIN: NADH dehydrogenase [ubiquinone] iron-sulfur protein 6, mitochondrial [K03939]
  NDUFS7 (109561987): NADH dehydrogenase [ubiquinone] iron-sulfur protein 7, mitochondrial [K03940; EC 7.1.1.2]
  NDUFS8 (109554324): NADH dehydrogenase [ubiquinone] iron-sulfur protein 8, mitochondrial [K03941; EC 7.1.1.2]
  NDUFV1 (109554559): NADH dehydrogenase [ubiquinone] flavoprotein 1, mitochondrial [K03942; EC 7.1.1.2]
  NDUFV2 (109577897): NADH dehydrogenase [ubiquinone] flavoprotein 2, mitochondrial [K03943; EC 7.1.1.2]
  109577904: NADH dehydrogenase [ubiquinone] flavoprotein 2, mitochondrial-like [K03943; EC 7.1.1.2]
  NDUFV3 (109560673): NADH dehydrogenase [ubiquinone] flavoprotein 3, mitochondrial isoform X1 [K03944]
  NDUFA1 (109556362): LOW QUALITY PROTEIN: NADH dehydrogenase [ubiquinone] 1 alpha subcomplex subunit 1 [K03945]
  NDUFA2 (109562108): NADH dehydrogenase [ubiquinone] 1 alpha subcomplex subunit 2 [K03946]
  COXFA4 (109557257): cytochrome c oxidase subunit NDUFA4 [K03948]
  COXFA4L2 (109559332): NADH dehydrogenase [ubiquinone] 1 alpha subcomplex subunit 4-like 2 [K03948]
  NDUFA5 (109557580): NADH dehydrogenase [ubiquinone] 1 alpha subcomplex subunit 5 [K03949]
  109563031: LOW QUALITY PROTEIN: NADH dehydrogenase [ubiquinone] 1 alpha subcomplex subunit 5-like [K03949]
  NDUFA6 (109559877): NADH dehydrogenase [ubiquinone] 1 alpha subcomplex subunit 6 [K03950]
  NDUFA7 (109561663): NADH dehydrogenase [ubiquinone] 1 alpha subcomplex subunit 7 [K03951]
  NDUFA8 (109566422): NADH dehydrogenase [ubiquinone] 1 alpha subcomplex subunit 8 [K03952]
  NDUFA9 (109559737): NADH dehydrogenase [ubiquinone] 1 alpha subcomplex subunit 9, mitochondrial [K03953]
  NDUFA11 (109561707): NADH dehydrogenase [ubiquinone] 1 alpha subcomplex subunit 11 [K03956]
  NDUFB1 (109575488): NADH dehydrogenase [ubiquinone] 1 beta subcomplex subunit 1 [K03957]
  NDUFB2 (109557699): NADH dehydrogenase [ubiquinone] 1 beta subcomplex subunit 2, mitochondrial [K03958]
  NDUFB3 (109569478): NADH dehydrogenase [ubiquinone] 1 beta subcomplex subunit 3 isoform X1 [K03959]
  NDUFB4 (109578522): NADH dehydrogenase [ubiquinone] 1 beta subcomplex subunit 4 [K03960]
  NDUFB5 (109557803): LOW QUALITY PROTEIN: NADH dehydrogenase [ubiquinone] 1 beta subcomplex subunit 5, mitochondrial [K03961]
  NDUFB6 (109562816): NADH dehydrogenase [ubiquinone] 1 beta subcomplex subunit 6 [K03962]
  NDUFB7 (109561494): NADH dehydrogenase [ubiquinone] 1 beta subcomplex subunit 7 [K03963]
  NDUFB8 (109579157): NADH dehydrogenase [ubiquinone] 1 beta subcomplex subunit 8, mitochondrial [K03964]
  NDUFB9 (109568198): NADH dehydrogenase [ubiquinone] 1 beta subcomplex subunit 9 isoform X1 [K03965]
  NDUFB10 (109578665): NADH dehydrogenase [ubiquinone] 1 beta subcomplex subunit 10 [K03966]
  NDUFC1 (109571065): NADH dehydrogenase [ubiquinone] 1 subunit C1, mitochondrial [K03967]
  NDUFC2 (109554455): NADH dehydrogenase [ubiquinone] 1 subunit C2 [K03968]
  ADRB3 (109553308): beta-3 adrenergic receptor isoform X1 [K04143]
  PRKACB (109556827): LOW QUALITY PROTEIN: cAMP-dependent protein kinase catalytic subunit beta [K04345; EC 2.7.11.11]
  PRKACA (109561498): cAMP-dependent protein kinase catalytic subunit alpha [K04345; EC 2.7.11.11]
  FGFR1 (109553304): fibroblast growth factor receptor 1 isoform X1 [K04362; EC 2.7.10.1]
  GRB2 (109574040): growth factor receptor-bound protein 2 [K04364]
  RPS6KA3 (109555127): ribosomal protein S6 kinase alpha-3 isoform X1 [K04373; EC 2.7.11.1]
  RPS6KA2 (109564113): ribosomal protein S6 kinase alpha-2 isoform X1 [K04373; EC 2.7.11.1]
  RPS6KA1 (109573377): ribosomal protein S6 kinase alpha-1 isoform X1 [K04373; EC 2.7.11.1]
  MAP3K5 (109563980): mitogen-activated protein kinase kinase kinase 5 [K04426; EC 2.7.11.25]
  MAP2K3 (109574182): dual specificity mitogen-activated protein kinase kinase 3 [K04432; EC 2.7.12.2]
  MAPK14 (109577010): mitogen-activated protein kinase 14 isoform X1 [K04441; EC 2.7.11.24]
  MAPK13 (109577419): mitogen-activated protein kinase 13 [K04441; EC 2.7.11.24]
  ATF2 (109566270): LOW QUALITY PROTEIN: cyclic AMP-dependent transcription factor ATF-2 [K04450]
  109567291: guanine nucleotide-binding protein G(s) subunit alpha isoforms XLas-like [K04632]
  109567292: neuroendocrine secretory protein 55 [K04632]
  RPS6KB2 (109554358): ribosomal protein S6 kinase beta-2 [K04688; EC 2.7.11.1]
  RPS6KB1 (109573726): ribosomal protein S6 kinase beta-1 [K04688; EC 2.7.11.1]
  GCG (109576469): glucagon isoform X1 [K05259]
  ACTG1 (109573916): actin, cytoplasmic 2 [K05692]
  ACTB (109578544): actin, cytoplasmic 1 [K05692]
  CREB1 (109570093): cyclic AMP-responsive element-binding protein 1 isoform X1 [K05870]
  LIPE (109572731): hormone-sensitive lipase isoform X1 [K07188; EC 3.1.1.79]
  PRKAA2 (109556244): 5'-AMP-activated protein kinase catalytic subunit alpha-2 [K07198; EC 2.7.11.31]
  109574695: 5'-AMP-activated protein kinase catalytic subunit alpha-1-like [K07198; EC 2.7.11.31]
  PRKAA1 (109574812): 5'-AMP-activated protein kinase catalytic subunit alpha-1 isoform X1 [K07198; EC 2.7.11.31]
  PRKAB2 (109555847): 5'-AMP-activated protein kinase subunit beta-2 [K07199]
  PRKAB1 (109571380): 5'-AMP-activated protein kinase subunit beta-1 [K07199]
  PRKAG2 (109557811): 5'-AMP-activated protein kinase subunit gamma-2 isoform X1 [K07200]
  PRKAG1 (109559147): 5'-AMP-activated protein kinase subunit gamma-1 [K07200]
  PRKAG3 (109570727): 5'-AMP-activated protein kinase subunit gamma-3 isoform X1 [K07200]
  PPARGC1A (109560366): peroxisome proliferator-activated receptor gamma coactivator 1-alpha isoform X1 [K07202]
  MTOR (109570401): serine/threonine-protein kinase mTOR [K07203; EC 2.7.11.1]
  RPTOR (109573755): regulatory-associated protein of mTOR isoform X1 [K07204]
  TSC1 (109566571): hamartin isoform X1 [K07206]
  TSC2 (109578279): tuberin isoform X1 [K07207]
  RHEB (109557810): GTP-binding protein Rheb [K07208]
  KRAS (109559581): GTPase KRas isoform X1 [K07827]
  NRAS (109555890): GTPase NRas [K07828]
  ADCY1 (109557525): adenylate cyclase type 1 [K08041; EC 4.6.1.1]
  ADCY2 (109574822): adenylate cyclase type 2 [K08042; EC 4.6.1.1]
  ADCY3 (109566330): adenylate cyclase type 3 [K08043; EC 4.6.1.1]
  ADCY4 (109564199): adenylate cyclase type 4 [K08044; EC 4.6.1.1]
  ADCY5 (109555842): adenylate cyclase type 5 [K08045; EC 4.6.1.1]
  ADCY6 (109559159): adenylate cyclase type 6 isoform X1 [K08046; EC 4.6.1.1]
  ADCY7 (109572478): adenylate cyclase type 7 isoform X1 [K08047; EC 4.6.1.1]
  ADCY8 (109568647): adenylate cyclase type 8 isoform X1 [K08048; EC 4.6.1.1]
  ADCY9 (109578364): adenylate cyclase type 9 isoform X1 [K08049; EC 4.6.1.1]
  MLST8 (109578505): target of rapamycin complex subunit LST8 isoform X1 [K08266]
  PPARG (109576385): peroxisome proliferator-activated receptor gamma isoform X1 [K08530]
  CPT1A (109554147): carnitine O-palmitoyltransferase 1, liver isoform [K08765; EC 2.3.1.21]
  CPT2 (109556280): carnitine O-palmitoyltransferase 2, mitochondrial isoform X1 [K08766; EC 2.3.1.21]
  PLIN1 (109575499): perilipin-1 [K08768]
  UCP1 (109570999): solute carrier family 25 (mitochondrial uncoupling protein), member 7 [K08769]
  NDUFAF3 (109576153): NADH dehydrogenase [ubiquinone] 1 alpha subcomplex assembly factor 3 [K09008]
  CREB5 (109557489): cyclic AMP-responsive element-binding protein 5 isoform X1 [K09047]
  CREB3L4 (109554418): cyclic AMP-responsive element-binding protein 3-like protein 4 isoform X1 [K09048]
  CREB3L2 (109557676): LOW QUALITY PROTEIN: cyclic AMP-responsive element-binding protein 3-like protein 2 [K09048]
  CREB3L3 (109561750): cyclic AMP-responsive element-binding protein 3-like protein 3 isoform X1 [K09048]
  CREB3 (109563018): cyclic AMP-responsive element-binding protein 3 isoform X1 [K09048]
  CREB3L1 (109569868): cyclic AMP-responsive element-binding protein 3-like protein 1 [K09048]
  109577377: adenylate cyclase type 10-like [K11265; EC 4.6.1.1]
  ADCY10 (109577577): LOW QUALITY PROTEIN: adenylate cyclase type 10 [K11265; EC 4.6.1.1]
  ACTL6A (109557809): actin-like protein 6A [K11340]
  NDUFA12 (109558990): NADH dehydrogenase [ubiquinone] 1 alpha subcomplex subunit 12 [K11352]
  NDUFA13 (109561373): NADH dehydrogenase [ubiquinone] 1 alpha subcomplex subunit 13 [K11353]
  SIRT6 (109561749): NAD-dependent protein deacetylase sirtuin-6 isoform X1 [K11416; EC 2.3.1.286]
  KDM1A (109574017): lysine-specific histone demethylase 1A isoform X1 [K11450; EC 1.14.99.66]
  SMARCA4 (109561608): SWI/SNF-related matrix-associated actin-dependent regulator of chromatin subfamily A member 2/4 [K11647; EC 5.6.2.-]
  SMARCA2 (109562924): SWI/SNF-related matrix-associated actin-dependent regulator of chromatin subfamily A member 2/4 [K11647; EC 5.6.2.-]
  SMARCB1 (109570965): SWI/SNF-related matrix-associated actin-dependent regulator of chromatin subfamily B member 1 [K11648]
  SMARCC2 (109559371): SWI/SNF-related matrix-associated actin-dependent regulator of chromatin subfamily C [K11649]
  SMARCC1 (109575892): SWI/SNF-related matrix-associated actin-dependent regulator of chromatin subfamily C [K11649]
  SMARCD3 (109557806): SWI/SNF-related matrix-associated actin-dependent regulator of chromatin subfamily D [K11650]
  SMARCD1 (109559119): SWI/SNF-related matrix-associated actin-dependent regulator of chromatin subfamily D [K11650]
  SMARCD2 (109573390): SWI/SNF-related matrix-associated actin-dependent regulator of chromatin subfamily D [K11650]
  SMARCE1 (109574081): SWI/SNF-related matrix-associated actin-dependent regulator of chromatin subfamily E member 1 [K11651]
  ACTL6B (109578779): actin-like protein 6B [K11652]
  ARID1B (109564074): LOW QUALITY PROTEIN: AT-rich interactive domain-containing protein 1B [K11653]
  ARID1A (109573365): AT-rich interactive domain-containing protein 1A isoform X1 [K11653]
  NPR1 (109554550): atrial natriuretic peptide receptor 1 [K12323; EC 4.6.1.2]
  NPPA (109570145): natriuretic peptides A [K12334]
  NPPB (109570272): natriuretic peptides B [K12335]
  FRS2 (109559234): fibroblast growth factor receptor substrate 2 [K12461]
  SLC25A20 (109576316): solute carrier family 25 (mitochondrial carnitine/acylcarnitine transporter), member 20 [K15109]
  KDM3B (109561075): lysine-specific demethylase 3B [K15601; EC 1.14.11.65]
  KDM3A (109566155): lysine-specific demethylase 3A isoform X1 [K15601; EC 1.14.11.65]
  AKT1S1 (109572134): proline-rich AKT1 substrate 1 isoform X1 [K16184]
  BMP8B (109556908): bone morphogenetic protein 8A-like [K16622]
  COX18 (109560563): mitochondrial inner membrane protein COX18 [K17797]
  NDUFAF1 (109564963): NADH dehydrogenase [ubiquinone] 1 alpha subcomplex assembly factor 1 [K18159]
  109555024: NADH dehydrogenase [ubiquinone] 1 alpha subcomplex assembly factor 4 [K18161]
  NDUFAF4 (109563896): NADH dehydrogenase [ubiquinone] 1 alpha subcomplex assembly factor 4 [K18161]
  NDUFAF5 (109567862): NADH dehydrogenase [ubiquinone] 1 alpha subcomplex assembly factor 5 [K18162; EC 2.1.1.-]
  NDUFAF6 (109568502): NADH dehydrogenase [ubiquinone] 1 alpha subcomplex assembly factor 6 [K18163]
  NDUFAF7 (109565981): NADH dehydrogenase [ubiquinone] 1 alpha subcomplex assembly factor 7 [K18164]
  COA3 (109574043): cytochrome c oxidase assembly factor 3, animal type [K18175]
  COA4 (109569764): cytochrome c oxidase assembly factor 4 [K18177]
  COA5 (109565827): cytochrome c oxidase assembly factor 5 [K18178]
  COA6 (109553921): cytochrome c oxidase assembly factor 6 [K18179]
  COA7 (109556289): cytochrome c oxidase assembly factor 7 [K18180]
  COX16 (109565300): cytochrome c oxidase assembly protein subunit 16 [K18182]
  COX19 (109578310): cytochrome c oxidase assembly protein subunit 19 [K18183]
  COX20 (109570296): cytochrome c oxidase assembly protein subunit 20 [K18184]
  PRKG2 (109560622): cGMP-dependent protein kinase 2 [K19477; EC 2.7.11.12]
  CPT1C (109572985): carnitine O-palmitoyltransferase 1, brain isoform [K19524; EC 2.3.1.21]
  DPF3 (109565310): zinc finger protein neuro-d4/cer-d4 [K22198]
  DPF1 (109573035): zinc finger protein neuro-d4/cer-d4 [K22198]
  KLB (109560406): beta-klotho [K22404]
  PRDM16 (109570163): PR domain zinc finger protein 16 [K22410; EC 2.1.1.367]
  ZNF516 (109577852): zinc finger protein 516 isoform X1 [K22411]
  FGF21 (109572074): fibroblast growth factor 21 [K22429]
  NDUFAF8 (109574173): NADH dehydrogenase [ubiquinone] 1 alpha subcomplex assembly factor 8 [K24726]
